Threonine biosynthesis in Acidibrevibacterium fodinaquatile G45-3

Genome GCF_003352165.1 (Alphaproteobacteria); 2 of 3 orthologous groups present.

- SrkA, Homoserine kinase (COG2334; EC 2.7.1.39): DEF76_RS08040 (WP_114911890.1, 319 aa)
- ThrC, Threonine synthase (COG0498; EC 4.2.3.1): DEF76_RS08500 (WP_114911966.1, 476 aa)
Not found in this genome: ThrB (COG0083)
